Type IVB secretion/DNA transfer system in Natronoglycomyces albus DSM 106290

Genome GCF_016925535.1 (Actinomycetota); 1 of 7 orthologous groups present.

- DotG, Type IVB secretion/DNA transfer system protein DotG/IcmE, contains pentapeptide repeats (COG1357): JQS30_RS07980 (WP_213172819.1, 205 aa)
Not found in this genome: DotC (COG6034), DotD (COG6035), DotE (COG6036), DotF (COG6037), DotH (COG6038), DotN (COG6039)
